Pyruvate metabolism in Oscillibacter sp. CAG:241 & CIM:MAG 164 1 (metagenomic species pangenome msp_0352)
Subsystem of Gut microbiome atlas model msp_0352, a genome-scale metabolic model of Oscillibacter sp. CAG:241 & CIM:MAG 164 1 (metagenomic species pangenome msp_0352). It holds 11 reactions.
The model file names no subsystems; reactions are grouped by the subsystem or pathway that their identifiers have in BiGG, VMH, KEGG or MetaCyc, so a group may be only a fragment of its pathway.

- H2O + NAD + 2-Oxopropanal → NADH + Pyruvate + 2 H+ in the cytosol. Pyruvaldehyde:NAD+ oxidoreductase (EC 1.2.1.22, 1.2.1.23), no gene assigned.
- CoA + Pyruvate → Acetyl-CoA + Formate in the cytosol. Acetyl-CoA:formate C-acetyltransferase (EC 2.3.1.54), no gene assigned.
- NAD + L-Malate ⇌ NADH + CO2 + Pyruvate in the cytosol. (S)-Malate:NADP+ oxidoreductase(oxaloacetate-decarboxylating) (EC 1.1.1.38, 1.1.1.39, 1.1.1.40, 4.1.1.3), no gene assigned.
- NADP + L-Malate ⇌ NADPH + CO2 + Pyruvate in the cytosol. (S)-Malate:NADP+ oxidoreductase(oxaloacetate-decarboxylating) (EC 1.1.1.38, 1.1.1.39, 1.1.1.40, 4.1.1.3), no gene assigned.
- PPi + AMP + Phosphoenolpyruvate → ATP + Phosphate + Pyruvate + H+ in the cytosol. ATP:pyruvate,orthophosphate phosphotransferase (EC 2.7.9.1), no gene assigned.
- Oxaloacetate + H+ → CO2 + Pyruvate in the cytosol. Oxaloacetate carboxy-lyase (EC 4.1.1.3), no gene assigned.
- H2O + NAD + L-Lactaldehyde → NADH + 2 H+ + L-Lactate in the cytosol. (S)-lactaldehyde:NAD+ oxidoreductase (EC 1.2.1.21, 1.2.1.22), no gene assigned.
- 2 Cytochrome c3+ + L-Lactate → Pyruvate + 2 H+ + 2 Cytochrome c2+ in the cytosol. (S)-Lactate:ferricytochrome-c 2-oxidoreductase (EC 1.1.2.3), no gene assigned.
- H2O + (R)-S-Lactoylglutathione → GSH + H+ + D-Lactate in the cytosol. S-(2-Hydroxyacyl)glutathione hydrolase (EC 3.1.2.6), no gene assigned.
- Phosphoenolpyruvate + NDP → Pyruvate + NTP in the cytosol. NTP:pyruvate O2-phosphotransferase (EC 2.7.1.40), no gene assigned.
- NADH + H+ + 2-Oxopropanal → NAD + D-Lactaldehyde in the cytosol. (R)-Lactaldehyde:NAD+ oxidoreductase (EC 1.1.1.78, 1.1.1.79, 1.1.1.21), no gene assigned.